Riboflavin/FAD biosynthesis in Pseudomonas syringae pv. syringae B728a

Genome GCF_000012245.1 (Gammaproteobacteria); 7 of 12 orthologous groups present.

- ribA, GTP cyclohydrolase II (COG0807; EC 3.5.4.25): PSYR_RS12460 (WP_011267655.1, 369 aa), PSYR_RS23080 (WP_003419520.1, 205 aa), PSYR_RS23100 (WP_003400327.1, 363 aa)
- RibD1, Diaminohydroxyphosphoribosylaminopyrimidine deaminase (COG0117; EC 3.5.4.26): PSYR_RS23110 (WP_011269046.1, 366 aa)
- RibD2, 5-amino-6-(5-phosphoribosylamino)uracil reductase (COG1985; EC 1.1.1.193): PSYR_RS23110 (WP_011269046.1, 366 aa)
- RibB, 3,4-dihydroxy-2-butanone 4-phosphate synthase (COG0108; EC 4.1.99.12): PSYR_RS12460 (WP_011267655.1, 369 aa), PSYR_RS23100 (WP_003400327.1, 363 aa)
- RibE, 6,7-dimethyl-8-ribityllumazine synthase (COG0054; EC 2.5.1.78): PSYR_RS18385 (WP_003406469.1, 170 aa), PSYR_RS23095 (WP_002555427.1, 158 aa)
- RibC, Riboflavin synthase (COG0307; EC 2.5.1.9): PSYR_RS23105 (WP_003317049.1, 220 aa)
- RibF1, FAD synthase (COG0196; EC 2.7.7.2): PSYR_RS03680 (WP_024641662.1, 308 aa)
Not found in this genome: gch3 (COG2429), ArfB (COG1402), RibCA (COG1731), RifK (COG1339), RibL (COG0615)
